UDP-alpha-D-glucuronate biosynthesis in Enhygromyxa salina

Class: Nucleotide-sugar biosynthesis. Proteins placed by automatic annotation (unreviewed entries).

Sub-pathway: UDP-alpha-D-glucuronate from UDP-alpha-D-glucose
Step 1 of 1: UDP-glucose 6-dehydrogenase (EC 1.1.1.22). Genes: tuaD (ENSA5_68280, A0A2S9XBM1)
  UDP-alpha-D-glucose + 2 NAD(+) + H2O = UDP-alpha-D-glucuronate + 2 NADH + 3 H(+) [RHEA:23596]
